Organism: Oryza sativa Kitaake
Source: MapMan bin assignment (PLAZA 5.0)

S-adenosyl methionine decarboxylase (4):
OsKitaake02g243600, OsKitaake04g185200, OsKitaake05g030650, OsKitaake09g104500

Synthase (1):
OsKitaake07g111500

Spermine synthase (2):
OsKitaake02g111200, OsKitaake06g173800

Thermospermine synthase (1):
OsKitaake02g102600

MapMan bin: Polyamine metabolism > spermidine biosynthesis
Identifier: 8.2
Parent bin: Polyamine metabolism
Child terms with annotated genes: Polyamine metabolism > spermidine biosynthesis > S-adenosyl methionine decarboxylase (4); Polyamine metabolism > spermidine biosynthesis > spermidine synthase (1); Polyamine metabolism > spermidine biosynthesis > spermine synthase (2); Polyamine metabolism > spermidine biosynthesis > thermospermine synthase (1)
